Pathway: Pyrimidine metabolism - Metarhizium robertsii
KEGG pathway maj00240
Organism: Metarhizium robertsii (Eukaryotes > Fungi > Ascomycetes > Sordariomycetes)
The steps and any description are KEGG's general ones. This genome's genes are matched to them by orthology.
Class: Metabolism > Nucleotide metabolism

## Pyrimidine deoxyribonucleotide biosynthesis, UDP => dTTP (module M00938, complete in this genome)
1) UDP => dUDP. dUDP + Thioredoxin disulfide + H2O <=> Thioredoxin + UDP (R02018, EC 1.17.4.1). Catalysed by ribonucleoside-diphosphate reductase subunit M1: MAA_08816; ribonucleoside-diphosphate reductase subunit M2: MAA_03602.
2) dUDP <=> dUTP. ATP + dUDP <=> ADP + dUTP (R02331, EC 2.7.4.6). Catalysed by nucleoside-diphosphate kinase: MAA_06230.
3) dUTP => dUMP. dUTP + H2O <=> dUMP + Diphosphate (R02100, EC 3.6.1.23). Catalysed by dUTP diphosphatase: MAA_04003.
4) dUMP => dTMP. dUMP + 5,10-Methylenetetrahydrofolate <=> Dihydrofolate + dTMP (R02101, EC 2.1.1.45). Catalysed by thymidylate synthase: MAA_07276.
5) dTMP => dTDP. ATP + dTMP <=> ADP + dTDP (R02094, EC 2.7.4.9). Catalysed by dTMP kinase: MAA_01315.
6) dTDP <=> dTTP. ATP + dTDP <=> ADP + dTTP (R02093, EC 2.7.4.6). Catalysed by nucleoside-diphosphate kinase: MAA_06230.

## Pyrimidine ribonucleotide biosynthesis, UMP => UDP/UTP,CDP/CTP (module M00052, complete in this genome)
1) UMP <=> UDP. ATP + UMP <=> ADP + UDP (R00158, EC 2.7.4.14). Catalysed by UMP-CMP kinase: MAA_05676.
2) UDP <=> UTP. ATP + UDP <=> ADP + UTP (R00156, EC 2.7.4.6). Catalysed by nucleoside-diphosphate kinase: MAA_06230.
3) UTP => CTP. ATP + UTP + Ammonia <=> ADP + Orthophosphate + CTP (R00571, EC 6.3.4.2). Catalysed by CTP synthase: MAA_10329. Alternatively: ATP + UTP + L-Glutamine + H2O <=> ADP + Orthophosphate + CTP + L-Glutamate (R00573, EC 6.3.4.2). Catalysed by CTP synthase: MAA_10329.
4) CTP <=> CDP. ATP + CDP <=> ADP + CTP (R00570, EC 2.7.4.6). Catalysed by nucleoside-diphosphate kinase: MAA_06230.

## Deoxyribonucleotide biosynthesis, ADP/GDP/CDP/UDP => dATP/dGTP/dCTP/dUTP (module M00053, complete in this genome)
1) ADP => dADP. dADP + Thioredoxin disulfide + H2O <=> Thioredoxin + ADP (R02017, EC 1.17.4.1). Catalysed by ribonucleoside-diphosphate reductase subunit M1: MAA_08816; ribonucleoside-diphosphate reductase subunit M2: MAA_03602.
2) dADP => dATP. ATP + dADP <=> ADP + dATP (R01137, EC 2.7.4.6). Catalysed by nucleoside-diphosphate kinase: MAA_06230.
3) New starting compound: GDP => dGDP. dGDP + Thioredoxin disulfide + H2O <=> GDP + Thioredoxin (R02019, EC 1.17.4.1). Catalysed by ribonucleoside-diphosphate reductase subunit M1: MAA_08816; ribonucleoside-diphosphate reductase subunit M2: MAA_03602.
4) dGDP => dGTP. ATP + dGDP <=> ADP + dGTP (R01857, EC 2.7.4.6). Catalysed by nucleoside-diphosphate kinase: MAA_06230.
5) New starting compound: CDP => dCDP. dCDP + Thioredoxin disulfide + H2O <=> Thioredoxin + CDP (R02024, EC 1.17.4.1). Catalysed by ribonucleoside-diphosphate reductase subunit M1: MAA_08816; ribonucleoside-diphosphate reductase subunit M2: MAA_03602.
6) dCDP <=> dCTP. ATP + dCDP <=> ADP + dCTP (R02326, EC 2.7.4.6). Catalysed by nucleoside-diphosphate kinase: MAA_06230.
7) New starting compound: UDP => dUDP. Reaction R02018 (MAA_08816, MAA_03602), as in step 1 of module M00938.
8) dUDP <=> dUTP. Reaction R02331 (MAA_06230), as in step 2 of module M00938.

## De novo pyrimidine biosynthesis, glutamine (+ PRPP) => UMP (module M00051, partly present)
1) L-Glutamine => Carbamoyl phosphate. 2 ATP + L-Glutamine + HCO3- + H2O <=> 2 ADP + Orthophosphate + L-Glutamate + Carbamoyl phosphate (R00575, EC 6.3.5.5). Catalysed by carbamoyl-phosphate synthase large subunit: MAA_07221; carbamoyl-phosphate synthase small subunit: MAA_01241; carbamoyl-phosphate synthase / aspartate carbamoyltransferase: MAA_06517.
2) Carbamoyl phosphate => N-Carbamoyl-L-aspartate. Carbamoyl phosphate + L-Aspartate <=> Orthophosphate + N-Carbamoyl-L-aspartate (R01397, EC 2.1.3.2). Catalysed by carbamoyl-phosphate synthase / aspartate carbamoyltransferase: MAA_06517.
3) N-Carbamoyl-L-aspartate <=> (S)-Dihydroorotate. (S)-Dihydroorotate + H2O <=> N-Carbamoyl-L-aspartate (R01993, EC 3.5.2.3). Catalysed by dihydroorotase: MAA_02337.
4) (S)-Dihydroorotate <=> Orotate. (S)-Dihydroorotate + Fumarate <=> Orotate + Succinate (R01867, EC 1.3.98.1). Catalysed by dihydroorotate dehydrogenase (fumarate): MAA_00067. Alternatively: (S)-Dihydroorotate + Quinone <=> Orotate + Hydroquinone (R01868, EC 1.3.5.2). Catalysed by dihydroorotate dehydrogenase: MAA_07017.
5) Orotate + 5-Phospho-alpha-D-ribose 1-diphosphate <=> Orotidine 5'-phosphate. Orotidine 5'-phosphate + Diphosphate <=> Orotate + 5-Phospho-alpha-D-ribose 1-diphosphate (R01870, EC 2.4.2.10). Catalysed by orotate phosphoribosyltransferase: MAA_06527; uridine monophosphate synthetase: MAA_08855.
6) Orotidine 5'-phosphate => UMP. Orotidine 5'-phosphate <=> UMP + CO2 (R00965, EC 4.1.1.23). Catalysed by uridine monophosphate synthetase: MAA_08855.

## Further reactions
3-Oxopropanoate => 3-Hydroxypropanoate. 3-Hydroxypropanoate + NADP+ <=> 3-Oxopropanoate + NADPH + H+ (R09289, EC 1.1.1.-). Catalysed by 3-hydroxy acid dehydrogenase / malonic semialdehyde reductase: MAA_02715.
Uracil => UMP. UMP + Diphosphate <=> Uracil + 5-Phospho-alpha-D-ribose 1-diphosphate (R00966, EC 2.4.2.9). Catalysed by uracil phosphoribosyltransferase: MAA_03648, MAA_09936.
UMP => Uridine. UMP + H2O <=> Uridine + Orthophosphate (R00963, EC 3.1.3.5). Catalysed by 5'/3'-nucleotidase: MAA_10460.
Uridine => UMP. ATP + Uridine <=> ADP + UMP (R00964, EC 2.7.1.48). Catalysed by uridine kinase: MAA_11092.
Uracil <=> Pseudouridine 5'-phosphate. Uracil + D-Ribose 5-phosphate <=> Pseudouridine 5'-phosphate + H2O (R01055, EC 4.2.1.70). Catalysed by pseudouridylate synthase / pseudouridine kinase: MAA_04222.
Uridine => UMP. UTP + Uridine <=> UDP + UMP (R00967). Catalysed by uridine kinase: MAA_11092.
Uridine => UMP. GTP + Uridine <=> GDP + UMP (R00968, EC 2.7.1.48). Catalysed by uridine kinase: MAA_11092.
Uridine => UMP. ITP + Uridine <=> IDP + UMP (R00970). Catalysed by uridine kinase: MAA_11092.
Uridine => Uracil. Uridine + H2O <=> Uracil + D-Ribose (R01080, EC 3.2.2.3). Catalysed by uridine nucleosidase: MAA_04027.
Uridine => UMP. dGTP + Uridine <=> dGDP + UMP (R01880). Catalysed by uridine kinase: MAA_11092.
Uridine => UMP. dTTP + Uridine <=> dTDP + UMP (R02097). Catalysed by uridine kinase: MAA_11092.
Uridine => UMP. dCTP + Uridine <=> dCDP + UMP (R02327). Catalysed by uridine kinase: MAA_11092.
Uridine => UMP. dUTP + Uridine <=> dUDP + UMP (R02332). Catalysed by uridine kinase: MAA_11092.
UDP => UMP. UDP + H2O <=> UMP + Orthophosphate (R00155, EC 3.6.1.5). Catalysed by Golgi apyrase: MAA_02713.
dUMP => dUDP. ATP + dUMP <=> ADP + dUDP (R02098, EC 2.7.4.9). Catalysed by dTMP kinase: MAA_01315.
dUMP => Deoxyuridine. dUMP + H2O <=> Deoxyuridine + Orthophosphate (R02102, EC 3.1.3.5, 3.1.3.89). Catalysed by 5'/3'-nucleotidase: MAA_10460; 5'-deoxynucleotidase: MAA_04832.
dTMP => Thymidine. dTMP + H2O <=> Thymidine + Orthophosphate (R01569, EC 3.1.3.5, 3.1.3.89). Catalysed by 5'/3'-nucleotidase: MAA_10460; 5'-deoxynucleotidase: MAA_04832.
dTDP => dTMP. dTDP + H2O <=> dTMP + Orthophosphate (R02092, EC 3.6.1.5). Catalysed by Golgi apyrase: MAA_02713.
dTTP => dTDP. dTTP + H2O <=> dTDP + Orthophosphate (R02095, EC 3.6.1.5). Catalysed by Golgi apyrase: MAA_02713.
dTTP => dTMP. dTTP + H2O <=> dTMP + Diphosphate (R11323, EC 3.6.1.-). Catalysed by nucleoside triphosphate pyrophosphatase: MAA_05142.
UTP => UDP. UTP + H2O <=> UDP + Orthophosphate (R00159, EC 3.6.1.5). Catalysed by Golgi apyrase: MAA_02713.
UTP => UMP. UTP + H2O <=> UMP + Diphosphate (R00662, EC 3.6.1.-). Catalysed by nucleoside triphosphate pyrophosphatase: MAA_05142.
CTP => CMP. CTP + H2O <=> CMP + Diphosphate (R00515, EC 3.6.1.-). Catalysed by nucleoside triphosphate pyrophosphatase: MAA_05142.
Cytidine => CMP. ATP + Cytidine <=> ADP + CMP (R00513, EC 2.7.1.48). Catalysed by uridine kinase: MAA_11092.
CMP => Cytidine. CMP + H2O <=> Cytidine + Orthophosphate (R00511, EC 3.1.3.5). Catalysed by 5'/3'-nucleotidase: MAA_10460.
Cytidine => CMP. UTP + Cytidine <=> UDP + CMP (R00516). Catalysed by uridine kinase: MAA_11092.
CMP <=> CDP. ATP + CMP <=> ADP + CDP (R00512, EC 2.7.4.14). Catalysed by UMP-CMP kinase: MAA_05676.
CDP => CMP. CDP + H2O <=> CMP + Orthophosphate (R00514, EC 3.6.1.5). Catalysed by Golgi apyrase: MAA_02713.
dCMP => dUMP. dCMP + H2O <=> dUMP + Ammonia (R01663, EC 3.5.4.12). Catalysed by dCMP deaminase: MAA_03073.
dCMP => Deoxycytidine. dCMP + H2O <=> Deoxycytidine + Orthophosphate (R01664, EC 3.1.3.5, 3.1.3.89). Catalysed by 5'/3'-nucleotidase: MAA_10460; 5'-deoxynucleotidase: MAA_04832.
dCMP <=> dCDP. ATP + dCMP <=> ADP + dCDP (R01665, EC 2.7.4.14). Catalysed by UMP-CMP kinase: MAA_05676.
2'-Deoxy-5-hydroxymethylcytidine-5'-diphosphate => 2'-Deoxy-5-hydroxymethylcytidine-5'-triphosphate. 2'-Deoxy-5-hydroxymethylcytidine-5'-diphosphate + ATP <=> 2'-Deoxy-5-hydroxymethylcytidine-5'-triphosphate + ADP (R00139, EC 2.7.4.6). Catalysed by nucleoside-diphosphate kinase: MAA_06230.
Deoxycytidine => Deoxyuridine. Deoxycytidine + H2O <=> Deoxyuridine + Ammonia (R02485, EC 3.5.4.5). Catalysed by cytidine deaminase: MAA_04289.
Cytidine => CMP. GTP + Cytidine <=> GDP + CMP (R00517, EC 2.7.1.48). Catalysed by uridine kinase: MAA_11092.
Cytidine => CMP. dATP + Cytidine <=> dADP + CMP (R01548). Catalysed by uridine kinase: MAA_11092.
Cytidine => Uridine. Cytidine + H2O <=> Uridine + Ammonia (R01878, EC 3.5.4.5). Catalysed by cytidine deaminase: MAA_04289.
Cytidine => CMP. dGTP + Cytidine <=> dGDP + CMP (R02091). Catalysed by uridine kinase: MAA_11092.
Cytidine => CMP. dCTP + Cytidine <=> dCDP + CMP (R02371). Catalysed by uridine kinase: MAA_11092.
Cytidine => CMP. dUTP + Cytidine <=> dUDP + CMP (R02372). Catalysed by uridine kinase: MAA_11092.
CTP => CDP. CTP + H2O <=> CDP + Orthophosphate (R00569, EC 3.6.1.5). Catalysed by Golgi apyrase: MAA_02713.
Pseudouridine => Pseudouridine 5'-phosphate. ATP + Pseudouridine <=> ADP + Pseudouridine 5'-phosphate (R03315, EC 2.7.1.83). Catalysed by pseudouridylate synthase / pseudouridine kinase: MAA_04222.
3'-UMP => Uridine. 3'-UMP + H2O <=> Uridine + Orthophosphate (R01877, EC 3.1.3.6). Catalysed by 5'/3'-nucleotidase: MAA_10460.
3'-CMP => Cytidine. 3'-CMP + H2O <=> Cytidine + Orthophosphate (R02370, EC 3.1.3.6). Catalysed by 5'/3'-nucleotidase: MAA_10460.

## Compounds on the reference map, across all species
UDP; DNA; RNA; CMP; CTP; L-Glutamine; UTP; Urea; beta-Alanine; UMP; Uracil; CDP; 5-Phospho-alpha-D-ribose 1-diphosphate; Carbamoyl phosphate; Thymine; Thymidine; 3-Oxopropanoate; dCMP; Orotate; Uridine; (S)-Dihydroorotate; dTDP; dTMP; dUMP; Cytosine; Malonate; 5,6-Dihydrouracil; N-Carbamoyl-L-aspartate; dCTP; dTTP; dUTP; Cytidine; Deoxyuridine; 2-Deoxy-D-ribose 1-phosphate; dCDP; Barbiturate; Deoxycytidine; 3',5'-Cyclic CMP; 3-Hydroxypropanoate; Orotidine 5'-phosphate; Pseudouridine 5'-phosphate; (R)-3-Amino-2-methylpropanoate; dUDP; 3'-UMP; Carbamate; Pseudouridine; Methylmalonate; 2',3'-Cyclic CMP; 2',3'-Cyclic UMP; 5-Methylcytosine; 3-Ureidopropionate; 5-Hydroxymethyldeoxycytidylate; 5-Methylbarbiturate; 3'-CMP; P1,P4-Bis(5'-uridyl) tetraphosphate; 2'-Deoxy-5-hydroxymethylcytidine-5'-diphosphate; 2'-Deoxy-5-hydroxymethylcytidine-5'-triphosphate; 3-Oxo-3-ureidopropanoate; (Z)-3-Ureidoacrylate peracid; (Z)-3-Peroxyaminoacrylate; Aminoacrylate; Ureidoacrylate; 3-Oxo-3-ureidoisobutyrate; (R)-5,6-Dihydrothymine; (R)-3-Ureidoisobutyrate; 3',5'-Cyclic UMP

## Modules complete in this genome
Pyrimidine ribonucleotide biosynthesis, UMP => UDP/UTP,CDP/CTP (M00052)
Deoxyribonucleotide biosynthesis, ADP/GDP/CDP/UDP => dATP/dGTP/dCTP/dUTP (M00053)
Pyrimidine deoxyribonucleotide biosynthesis, UDP => dTTP (M00938)

## Related pathways
Pentose phosphate pathway; Arginine biosynthesis; Alanine, aspartate and glutamate metabolism; Valine, leucine and isoleucine degradation; beta-Alanine metabolism
